Organism: Sulfuriflexus mobilis aks1, genome GCF_003967195.1 (Gammaproteobacteria); 21 of 21 orthologous groups of one pathway present.

- RpsA, Ribosomal protein S1 (COG0539): EL386_RS08925 (WP_126455428.1, 558 aa)
- RpsB, Ribosomal protein S2 (COG0052): EL386_RS09305 (WP_126455564.1, 299 aa)
- RpsC, Ribosomal protein S3 (COG0092): EL386_RS11805 (WP_126456447.1, 225 aa)
- RpsD, Ribosomal protein S4 or related protein (COG0522): EL386_RS11715 (WP_126456424.1, 208 aa)
- RpsE, Ribosomal protein S5 (COG0098): EL386_RS11750 (WP_126456437.1, 169 aa)
- RpsF, Ribosomal protein S6 (COG0360): EL386_RS10035 (WP_126455840.1, 144 aa)
- RpsG, Ribosomal protein S7 (COG0049): EL386_RS11855 (WP_126456456.1, 156 aa)
- RpsH, Ribosomal protein S8 (COG0096): EL386_RS11765 (WP_126456440.1, 131 aa)
- RpsI, Ribosomal protein S9 (COG0103): EL386_RS01975 (WP_126452770.1, 129 aa)
- RpsJ, Ribosomal protein S10 (COG0051): EL386_RS11840 (WP_126456453.1, 108 aa)
- RpsK, Ribosomal protein S11 (COG0100): EL386_RS11720 (WP_126456426.1, 130 aa)
- RpsL, Ribosomal protein S12 (COG0048): EL386_RS11860 (WP_126456457.1, 124 aa)
- RpsM, Ribosomal protein S13 (COG0099): EL386_RS11725 (WP_126456428.1, 118 aa)
- RpsN, Ribosomal protein S14 (COG0199): EL386_RS11770 (WP_126456441.1, 101 aa)
- RpsO, Ribosomal protein S15P/S13E (COG0184): EL386_RS06720 (WP_126454652.1, 89 aa)
- RpsP, Ribosomal protein S16 (COG0228): EL386_RS09895 (WP_126455779.1, 82 aa)
- RpsQ, Ribosomal protein S17 (COG0186): EL386_RS11790 (WP_126456445.1, 89 aa)
- RpsR, Ribosomal protein S18 (COG0238): EL386_RS10030 (WP_126455837.1, 74 aa)
- RpsS, Ribosomal protein S19 (COG0185): EL386_RS11815 (WP_126456449.1, 90 aa)
- RpsT, Ribosomal protein S20 (COG0268): EL386_RS11545 (WP_126456365.1, 87 aa)
- RpsU, Ribosomal protein S21 (COG0828): EL386_RS14890 (WP_126457006.1, 71 aa)

Pathway or system: Ribosome 30S subunit.
